Peptidoglycan biosynthesis in Parablautia intestinalis

Class: Cell wall biogenesis. Proteins placed by automatic annotation (unreviewed entries).

Member: D-alanine--D-alanine ligase (EC 6.3.2.4). Genes: vanG (D7V94_18740, A0A3A9AC60), ddl (D7V94_11950, A0A3A9AH73)
  2 D-alanine + ATP = D-alanyl-D-alanine + ADP + phosphate + H(+) [RHEA:11224]
Member: UDP-N-acetylmuramate dehydrogenase (EC 1.3.1.98). Genes: murB (D7V94_12165, A0A3A9AHV0)
  UDP-N-acetyl-alpha-D-muramate + NADP(+) = UDP-N-acetyl-3-O-(1-carboxyvinyl)-alpha-D-glucosamine + NADPH + H(+) [RHEA:12248]
Member: glutamate racemase (EC 5.1.1.3). Genes: murI (D7V94_16525, A0A3A9AEG6)
  L-glutamate = D-glutamate [RHEA:12813]
Member: UDP-N-acetylmuramoyl-L-alanine--D-glutamate ligase (EC 6.3.2.9). Genes: murD (D7V94_14950, A0A3A9AFU9)
  UDP-N-acetyl-alpha-D-muramoyl-L-alanine + D-glutamate + ATP = UDP-N-acetyl-alpha-D-muramoyl-L-alanyl-D-glutamate + ADP + phosphate + H(+) [RHEA:16429]
Member: UDP-N-acetylglucosamine 1-carboxyvinyltransferase (EC 2.5.1.7). Genes: murA (D7V94_14960, A0A3A9AES1), murA (D7V94_00940, A0A3A9B5U9)
  phosphoenolpyruvate + UDP-N-acetyl-alpha-D-glucosamine = UDP-N-acetyl-3-O-(1-carboxyvinyl)-alpha-D-glucosamine + phosphate [RHEA:18681]
Member: UDP-N-acetylmuramate--L-alanine ligase (EC 6.3.2.8). Genes: murC (D7V94_11910, A0A3A9AUD8)
  UDP-N-acetyl-alpha-D-muramate + L-alanine + ATP = UDP-N-acetyl-alpha-D-muramoyl-L-alanine + ADP + phosphate + H(+) [RHEA:23372]
Member: UDP-N-acetylmuramoyl-L-alanyl-D-glutamate--2,6-diaminopimelate ligase (EC 6.3.2.13). Genes: murE (D7V94_14790, A0A3A9ARJ2)
  UDP-N-acetyl-alpha-D-muramoyl-L-alanyl-D-glutamate + meso-2,6-diaminopimelate + ATP = UDP-N-acetyl-alpha-D-muramoyl-L-alanyl-gamma-D-glutamyl-meso-2,6-diaminopimelate + ADP + phosphate + H(+) [RHEA:23676]
Member: UDP-N-acetylmuramoyl-tripeptide--D-alanyl-D-alanine ligase (EC 6.3.2.10). Genes: murF (D7V94_11945, A0A3A9AI14)
  D-alanyl-D-alanine + UDP-N-acetyl-alpha-D-muramoyl-L-alanyl-gamma-D-glutamyl-meso-2,6-diaminopimelate + ATP = UDP-N-acetyl-alpha-D-muramoyl-L-alanyl-gamma-D-glutamyl-meso-2,6-diaminopimeloyl-D-alanyl-D-alanine + ADP + phosphate + H(+) [RHEA:28374]
Member: phospho-N-acetylmuramoyl-pentapeptide-transferase (EC 2.7.8.13). Genes: mraY (D7V94_14945, A0A3A9AFJ0)
  UDP-N-acetyl-alpha-D-muramoyl-L-alanyl-gamma-D-glutamyl-meso-2,6-diaminopimeloyl-D-alanyl-D-alanine + di-trans,octa-cis-undecaprenyl phosphate = di-trans,octa-cis-undecaprenyl diphospho-N-acetyl-alpha-D-muramoyl-L-alanyl-D-glutamyl-meso-2,6-diaminopimeloyl-D-alanyl-D-alanine + UMP [RHEA:28386]
Member: undecaprenyldiphospho-muramoylpentapeptide beta-N-acetylglucosaminyltransferase (EC 2.4.1.227). Genes: murG (D7V94_08130, A0A3A9AWU2)
  di-trans,octa-cis-undecaprenyl diphospho-N-acetyl-alpha-D-muramoyl-L-alanyl-D-glutamyl-meso-2,6-diaminopimeloyl-D-alanyl-D-alanine + UDP-N-acetyl-alpha-D-glucosamine = di-trans,octa-cis-undecaprenyl diphospho-[N-acetyl-alpha-D-glucosaminyl-(1->4)]-N-acetyl-alpha-D-muramoyl-L-alanyl-D-glutamyl-meso-2,6-diaminopimeloyl-D-alanyl-D-alanine + UDP + H(+) [RHEA:31227]
Other members. Genes: D7V94_15660 (A0A3A9AF95), D7V94_05995 (A0A3A9AMZ0)
